Proline biosynthesis in Dermabacter vaginalis AD1-86

Genome GCF_001678905.1 (Actinomycetota); 2 of 4 orthologous groups present.

- ProC, Pyrroline-5-carboxylate reductase (COG0345; EC 1.5.1.2): DAD186_RS02220 (WP_065247332.1, 279 aa)
  (1) L-proline + NAD(+) = (S)-1-pyrroline-5-carboxylate + NADH + 2 H(+). (2) L-proline + NADP(+) = (S)-1-pyrroline-5-carboxylate + NADPH + 2 H(+)
- OCDMu, Ornithine cyclodeaminase (COG2423; EC 4.3.1.12): DAD186_RS10290 (WP_065248595.1, 342 aa)
  L-ornithine = L-proline + NH4(+)
Not found in this genome: ProB (COG0263), ProA (COG0014)
